Organism: Sus scrofa

Inferred computationally, by protein orthology, from the curated human pathway; names of forms and residue numbers follow that pathway's proteins.

Steps, following the curated links (steps without a link are placed after those that make their inputs):

(1) The receptor:G-protein complex releases GDP
Inputs: Opioid:MOR:G protein-GDP complex [plasma membrane]
Outputs: GDP [cytosol] + Opioid:MOR:G-protein complex [plasma membrane]
Where:
  Opioid:MOR:G protein-GDP complex = complex of Opioid:MOR, G protein-GDP complex
  Opioid:MOR = complex of OPRM1, Opioid peptide
  Opioid peptide = any of POMC(237-267), PDYN(226-230)
  G protein-GDP complex = complex of G-protein beta-gamma complex, G-protein alpha:GDP
  G-protein beta-gamma complex = complex of G-protein gamma subunit, GNB
  G-protein gamma subunit = any of GNG2, GNG3, GNG4, GNG5, GNG7, GNG8, Homologues of GNGT2, GNG10, GNG11, GNG12, GNG13, GNGT1
  Homologues of GNGT2 = any of LOC110255211, LOC100621431
  GNB = any of GNB2, GNB3, Homologues of GNB4, GNB5
  Homologues of GNB4 = any of GNB4, GNB1
  G-protein alpha:GDP = complex of GDP, G-protein alpha (q/11/14/15)
  G-protein alpha (q/11/14/15) = any of GNA11, GNA14, GNAQ
  Opioid:MOR:G-protein complex = complex of Heterotrimeric G-protein, Opioid:MOR
  Heterotrimeric G-protein = complex of G-protein alpha (q/11/14/15), G-protein gamma subunit, G-protein beta subunit
  G-protein beta subunit = any of GNB3, Homologues of GNB4, GNB2, GNB5
Evidence (PubMed): 16892066
Leads to: step 2

(2) The receptor:G-protein complex binds GTP
Inputs: GTP [cytosol] + Opioid:MOR:G-protein complex [plasma membrane]
Outputs: Opioid:MOR:G protein-GTP complex [plasma membrane]
Enzyme or catalyst: G-protein alpha (q/11/14/15) [plasma membrane], GTP binding
Where:
  Opioid:MOR:G protein-GTP complex = complex of G protein-GTP, Opioid:MOR
  G protein-GTP = complex of G protein alpha:GTP complex, G-protein beta-gamma complex
  G protein alpha:GTP complex = complex of GTP, G-protein alpha (q/11/14/15)
Evidence (PubMed): 16892066

(3) G-protein alpha subunit is inactivated
Inputs: GDP [cytosol] + G protein alpha:GTP complex [plasma membrane]
Outputs: GTP [cytosol] + G-protein alpha:GDP [plasma membrane]
Enzyme or catalyst: G-protein alpha (q/11/14/15) [plasma membrane], GTPase activity (EC 3.6.5.-)
Evidence (PubMed): 7937899, 8073283

Genes (24): GNA11, GNA14, GNAQ, GNB1, GNB2, GNB3, GNB4, GNB5, GNG10, GNG11, GNG12, GNG13, GNG2, GNG3, GNG4, GNG5, GNG7, GNG8, GNGT1, LOC100621431, LOC110255211, OPRM1, PDYN, POMC

These steps make up the pathway: G-protein activation
Reactome R-SSC-202040

Parent pathway: Opioid Signalling

Evidence (PubMed): 12184727, 9218123, 15294442